MapMan bin: Redox homeostasis > enzymatic reactive oxygen scavenging
Species: Ceratophyllum demersum
Database: MapMan bin assignment (PLAZA 5.0)
Identifier: 10.2
Parent bin: Redox homeostasis
Child terms with annotated genes: Redox homeostasis > enzymatic reactive oxygen scavenging > superoxide dismutase activities (8); Redox homeostasis > enzymatic reactive oxygen scavenging > catalase (4); Redox homeostasis > enzymatic reactive oxygen scavenging > glutathione peroxidase (5)

Redox homeostasis > enzymatic reactive oxygen scavenging > superoxide dismutase activities (8):
- CDE01G0498
- CDE01G0558
- CDE06G0244
- CDE06G1288
- CDE06G2709
- CDE08G0831
- CDE12G0190
- CDE12G0305

Redox homeostasis > enzymatic reactive oxygen scavenging > catalase (4):
CDE02G1257 CDE02G3563 CDE04G0195 CDE01G0348

Redox homeostasis > enzymatic reactive oxygen scavenging > glutathione peroxidase (5):
- CDE06G0247
- CDE09G0308
- CDE09G0737
- CDE11G0091
- CDE12G0515
